RNA processing > organelle machinery > pre-RNA splicing > plastidial RNA splicing > splicing factor (PDM3)
Physcomitrium patens, MapMan bin assignment (MapMan store resource 542)

Identifier: 16.6.1.1.21
Parent bin: RNA processing > organelle machinery > pre-RNA splicing > plastidial RNA splicing

Genes assigned to this bin (4):
pp3c6_15900v3.1, pp3c5_16950v3.1, pp3c3_5764v3.1, pp3c3_5760v3.1
